L-leucine biosynthesis in Mucor saturninus

Class: Amino-acid biosynthesis. Proteins placed by automatic annotation (unreviewed entries).

Sub-pathway: L-leucine from 3-methyl-2-oxobutanoate
Step 2 of 4: 3-isopropylmalate dehydratase (EC 4.2.1.33). Genes: INT47_002049 (A0A8H7R2F4)
  (2R,3S)-3-isopropylmalate = (2S)-2-isopropylmalate [RHEA:32287]
Step 3 of 4: 3-isopropylmalate dehydrogenase (EC 1.1.1.85). Genes: INT47_001402 (A0A8H7QYU7)
  (2R,3S)-3-isopropylmalate + NAD(+) = 4-methyl-2-oxopentanoate + CO2 + NADH [RHEA:32271]

Not placed at a step:
Other members. Genes: INT47_005512 (A0A8H7RF55)
